One subsystem of EMBL GEMs Acidaminococcus timonensis Marseille P2764, a genome-scale metabolic model of Acidaminococcus timonensis Marseille P2764: 3 reactions and 4 genes.
The model file names no subsystems; reactions are grouped by the subsystem or pathway that their identifiers have in BiGG, VMH, KEGG or MetaCyc, so a group may be only a fragment of its pathway.

1. Acyl-CoA dehydrogenase (butanoyl-CoA), EC 1.3.99.2
   Crotonoyl-CoA + H+ + NADH => Butanoyl-CoA + NAD+  (cytosol)
   Genes: BQ5462_RS06025 [WP_071142481_1] or BQ5462_RS09745 [WP_071143122_1] or BQ5462_RS11555 [WP_076978305_1]

2. Acyl-CoA dehydrogenase (hexanoyl-CoA), EC 1.3.1.44
   H+ + Trans-Hex-2-enoyl-CoA + NADH => Hexanoyl-CoA (n-C6:0CoA) + NAD+  (cytosol)
   Genes: BQ5462_RS06025 [WP_071142481_1] or BQ5462_RS11555 [WP_076978305_1]

3. Fatty acid  CoA ligase  tetradecanoate
   ATP + CoA + Tetradecanoate (n-C14:0) => AMP + Diphosphate + Tetradecanoyl-CoA (n-C14:0CoA)  (cytosol)
   Genes: BQ5462_RS01205 [WP_071141628_1]

Subsystem: Fatty Acid Degradation